Benzoate degradation in unclassified Clostridiales 2 (metagenomic species pangenome msp_1004)
Subsystem of Gut microbiome atlas model msp_1004, a genome-scale metabolic model of unclassified Clostridiales 2 (metagenomic species pangenome msp_1004). It holds 6 reactions.
The model file names no subsystems; reactions are grouped by the subsystem or pathway that their identifiers have in BiGG, VMH, KEGG or MetaCyc, so a group may be only a fragment of its pathway.

- NADPH + O2 + H+ + 4-Hydroxybenzoate → H2O + NADP + Protocatechuate in the cytosol. 4-hydroxybenzoate,NADH:oxygen oxidoreductase (3-hydroxylating) (EC 1.14.13.2, 1.14.13.33), no gene assigned.
- O2 + Protocatechuate → 2 H+ + 3-Carboxy-cis,cis-muconate in the cytosol. Protocatechuate:oxygen 3,4-oxidoreductase (decyclizing) (EC 1.13.11.3), no gene assigned.
- 4-Carboxymuconolactone ⇌ H+ + 3-Carboxy-cis,cis-muconate in the cytosol. 2-Carboxy-2,5-dihydro-5-oxofuran-2-acetate lyase (decyclizing) (EC 5.5.1.2), no gene assigned.
- H+ + 4-Carboxymuconolactone ⇌ CO2 + 3-oxoadipate-enol-lactone in the cytosol. 4-Carboxymuconolactone carboxy-lyase (EC 4.1.1.44), no gene assigned.
- H2O + 3-oxoadipate-enol-lactone → H+ + 3-Oxoadipate in the cytosol. 4-Carboxymethylbut-3-en-4-olide enol-lactonohydrolase (EC 3.1.1.24), no gene assigned.
- Succinyl-CoA + 3-Oxoadipate ⇌ Succinate + 3-Oxoadipyl-CoA in the cytosol. Succinyl-CoA:3-oxoadipate CoA-transferase (EC 2.8.3.6), no gene assigned.